MapMan bin: Cellular respiration > oxidative phosphorylation > cytochrome c > cytochrome c protein
Species: Oryza sativa Kitaake
Database: MapMan bin assignment (PLAZA 5.0)
Identifier: 2.4.4.1
Parent bin: Cellular respiration > oxidative phosphorylation > cytochrome c

Genes assigned to this bin (3):
- OsKitaake01g425800
- OsKitaake04g323200
- OsKitaake05g165200
